Adenosylcobalamin biosynthesis in Aureimonas jatrophae

Class: Cofactor biosynthesis. Proteins placed by automatic annotation (unreviewed entries).

Sub-pathway: cob(II)yrinate a,c-diamide from precorrin-2 (aerobic route)
Step 9 of 10: hydrogenobyrinic acid a,c-diamide synthase (glutamine-hydrolyzing) (EC 6.3.5.9). Genes: cobB (SAMN05192530_101647, A0A1H0D8F7)
  hydrogenobyrinate + 2 L-glutamine + 2 ATP + 2 H2O = hydrogenobyrinate a,c-diamide + 2 L-glutamate + 2 ADP + 2 phosphate + 2 H(+) [RHEA:12544]

Sub-pathway: cob(II)yrinate a,c-diamide from sirohydrochlorin (anaerobic route)
Step 6 of 10: cobalt-precorrin-5B (C(1))-methyltransferase (EC 2.1.1.195). Genes: cbiD (SAMN05192530_101646, A0A1H0D8S5)
  Co-precorrin-5B + S-adenosyl-L-methionine = Co-precorrin-6A + S-adenosyl-L-homocysteine [RHEA:26285]

Sub-pathway: adenosylcobalamin from cob(II)yrinate a,c-diamide
Step 2 of 7: corrinoid adenosyltransferase (EC 2.5.1.17). Genes: SAMN05192530_10577 (A0A1H0IDG2)
  2 cob(II)yrinate a,c diamide + reduced [electron-transfer flavoprotein] + 2 ATP = 2 adenosylcob(III)yrinate a,c-diamide + 2 triphosphate + oxidized [electron-transfer flavoprotein] + 3 H(+) [RHEA:11528]
  2 cob(II)alamin + reduced [electron-transfer flavoprotein] + 2 ATP = 2 adenosylcob(III)alamin + 2 triphosphate + oxidized [electron-transfer flavoprotein] + 3 H(+) [RHEA:28671]
Step 2 of 7: corrinoid adenosyltransferase (EC 2.5.1.17). Genes: SAMN05192530_101627 (A0A1H0D6S1)
  2 cob(II)alamin + reduced [electron-transfer flavoprotein] + 2 ATP = 2 adenosylcob(III)alamin + 2 triphosphate + oxidized [electron-transfer flavoprotein] + 3 H(+) [RHEA:28671]
  2 cob(II)yrinate a,c diamide + reduced [electron-transfer flavoprotein] + 2 ATP = 2 adenosylcob(III)yrinate a,c-diamide + 2 triphosphate + oxidized [electron-transfer flavoprotein] + 3 H(+) [RHEA:11528]
Step 5 of 7: adenosylcobinamide-phosphate guanylyltransferase (EC 2.7.7.62); adenosylcobinamide kinase (EC 2.7.1.156). Genes: SAMN05192530_101630 (A0A1H0D710)
  adenosylcob(III)inamide phosphate + GTP + H(+) = adenosylcob(III)inamide-GDP + diphosphate [RHEA:22712]
  adenosylcob(III)inamide + GTP = adenosylcob(III)inamide phosphate + GDP + H(+) [RHEA:15765]
  adenosylcob(III)inamide + ATP = adenosylcob(III)inamide phosphate + ADP + H(+) [RHEA:15769]
Step 7 of 7: adenosylcobinamide-GDP ribazoletransferase (EC 2.7.8.26). Genes: cobS (SAMN05192530_101650, A0A1H0D8J1)
  alpha-ribazole 5'-phosphate + adenosylcob(III)inamide-GDP = adenosylcob(III)alamin 5'-phosphate + GMP + H(+) [RHEA:23560]
  alpha-ribazole + adenosylcob(III)inamide-GDP = adenosylcob(III)alamin + GMP + H(+) [RHEA:16049]

Not placed at a step:
Member: threonine-phosphate decarboxylase (EC 4.1.1.81). Genes: SAMN05192530_101648 (A0A1H0D8I2)
  O-phospho-L-threonine + H(+) = (R)-1-aminopropan-2-yl phosphate + CO2 [RHEA:11492]
Other members. Genes: SAMN05192530_101640 (A0A1H0D7P6), SAMN05192530_101641 (A0A1H0D7R6), SAMN05192530_101645 (A0A1H0D823), cobQ (SAMN05192530_101637, A0A1H0D832), SAMN05192530_101643 (A0A1H0D853), SAMN05192530_101644 (A0A1H0D875), SAMN05192530_101642 (A0A1H0D8F2), cobD (SAMN05192530_101649, A0A1H0D8J3)
